Organism: Zea mays M37W
Source: MaizeGDB_E2P2_M37W E2P2 pathway table (computationally predicted pathway/genome database)

Reaction steps:
1. ammonium + L-glutamate + ATP => H+ + L-glutamine + ADP + phosphate (EC 6.3.1.2)
   enzyme: glutamine synthetase, encoded by Zm00032ab009560, Zm00032ab048810, Zm00032ab057240, Zm00032ab058850, Zm00032ab196660, Zm00032ab262480, Zm00032ab290890, Zm00032ab334970, Zm00032ab416960, Zm00032ab416980, Zm00032ab452440
2. L-glutamine + 2-oxoglutarate + NADH + H+ => 2 L-glutamate + NAD+ (EC 1.4.1.14)
   enzyme: glutamate synthase (NADH), encoded by Zm00032ab131130, Zm00032ab161050, Zm00032ab171130, Zm00032ab185470, Zm00032ab227210, Zm00032ab233180, Zm00032ab308130, Zm00032ab308140, Zm00032ab376630, Zm00032ab445480

Genes (21): Zm00032ab009560, Zm00032ab048810, Zm00032ab057240, Zm00032ab058850, Zm00032ab196660, Zm00032ab262480, Zm00032ab290890, Zm00032ab334970, Zm00032ab416960, Zm00032ab416980, Zm00032ab452440, Zm00032ab131130, Zm00032ab161050, Zm00032ab171130, Zm00032ab185470, Zm00032ab227210, Zm00032ab233180, Zm00032ab308130, Zm00032ab308140, Zm00032ab376630, Zm00032ab445480

The pathway described above is: ammonia assimilation cycle I

Identifier: PWY-6963
Synonyms: GS/GOGAT pathway
Pathway class: Ammonia Assimilation
Sub-pathways: L-glutamine biosynthesis I; L-glutamate biosynthesis IV
Evidence in the reference record: computational

Summary (from the reference record of this pathway):
The primary nitrogen assimilation routes in photosynthetic eukaryotes and prokaryotes are nitrogen fixation, nitrate assimilation, and ammonia assimilation. Ammonia is liberated by photorespiration, protein and amino acid metabolism, and the breakdown of nitrogen transport compounds. The rate of ammonia generation during photorespiration is about 10 times the rate of nitrate assimilation. The ammonia released from photorespiration is immediately re-assimilated via the ammonia assimilation cycle. The net result of this cycle is the conversion of one molecule of ammonia to one molecule of glutamate at the expense of one ATP molecule. The pathway includes two steps catalyzed by glutamine synthetase (GS) and glutamate synthase (also known as glutamine oxoglutarate aminotansferase or GOGAT), and thus is often referred to as the GS/GOGAT pathway. Two types of GOGAT are known in photosynthetic organisms - NADH-dependent, and ferredoxin-dependent. NADH-GOGAT is found in the nucleus of vascular plants, fungi, and diatoms. The ferredoxin-dependent enzyme is only found in Cyanobacteria and photosynthetic eukaryotes (see ammonia assimilation cycle II). An NADPH-dependent version of GOGAT is found in non-photosynthetic bacteria and archaea (see ammonia assimilation cycle III).
